Pathway: atherosclerosis pathway
Species: Canis lupus familiaris
Database: Rat Genome Database Pathway Ontology annotations
Description: A pathway leading to the thickening of medium and large arteries. While lipoprotein related pathways are of interest, monogenic conditions such as those linked to mutations in the laminin gene may also provide clues regarding atherosclerosis pathways.
Identifier: PW:0000518
Parent terms: is a arterial occlusive disease pathway
Evidence codes: ISO sequence orthology

Genes annotated directly (4):
- ALOX15 (arachidonate 15-lipoxygenase): ISO PMID:18206890
- LMNA (lamin A/C): ISO PMID:15205220
- LDLR (low density lipoprotein receptor): ISO PMID:12969990
- MMP1 (matrix metallopeptidase 1): ISO PMID:15662225
